Mannheimia haemolytica 33702
============================

Carbohydrate-active enzymes of this genome, by CAZy family (locus or protein name [GenBank protein]).
Taxonomy ID: 75985
Lineage: cellular organisms; Bacteria; Pseudomonadati; Pseudomonadota; Gammaproteobacteria; Pasteurellales; Pasteurellaceae; Mannheimia
Glycoside Hydrolases (GH) in 20 proteins; GlycosylTransferases (GT) in 35 proteins; Carbohydrate Esterases (CE) in 2 proteins; Carbohydrate-Binding Modules (CBM) in 6 proteins

GH3
  BG576_09065 [QEC08065.1]
GH13
  BG576_03955 (MalS) [QEC07132.1]
GH19
  BG576_05955 [QEC07498.1]
  BG576_03615 [QEC07070.1]
GH23
  BG576_02515 [QEC06875.1]
  BG576_00675 [QEC06553.1]
  BG576_06515 [QEC07602.1]
GH29
  BG576_01125 [QEC06629.1]
GH32
  BG576_10985 [QEC08412.1]
GH33
  BG576_07285 [QEC07742.1]
GH58
  BG576_09140 [QEC08078.1]
  BG576_06125 [QEC07531.1]
GH77
  BG576_03940 [QEC07129.1]
  BG576_09890 [QEC08219.1]
GH102
  BG576_07740 [QEC07822.1]
GH103
  BG576_06555 [QEC07609.1]
GH108
  BG576_09290 [QEC08106.1]
GHnc
  BG576_11260 [QEC08461.1]
GT2
  BG576_04585 [QEC07249.1]
  BG576_04580 [QEC07248.1]
  BG576_07775 [QEC07828.1]
  BG576_12210 (fragment) [QEC08740.1]
  BG576_11300 [QEC08468.1]
GT5
  BG576_08035 [QEC08706.1]
GT8
  BG576_01410 [QEC06681.1]
GT9
  BG576_08745 [QEC08003.1]
  BG576_02215 [QEC06824.1]
  BG576_02220 [QEC06825.1]
  BG576_04175 [QEC07174.1]
  BG576_07770 [QEC07827.1]
GT19
  BG576_01655 [QEC06724.1]
GT25
  BG576_08945 [QEC08041.1]
  BG576_04570 [QEC07246.1]
GT26
  BG576_11635 [QEC08515.1]
GT28
  BG576_02775 [QEC06919.1]
GT30
  BG576_04740 [QEC07280.1]
GT32
  BG576_01200 [QEC06644.1]
GT35
  BG576_03945 [QEC07130.1]
  BG576_08030 [QEC07873.1]
GT38
  BG576_12280 [QEC08628.1]
GT41
  BG576_11755 [QEC08537.1]
GT51
  BG576_05755 [QEC07465.1]
  BG576_04315 [QEC07200.1]
  BG576_02680 [QEC06906.1]
GT52
  BG576_04565 [QEC07245.1]
GT56
  BG576_11645 [QEC08517.1]
GT107+GT107
  BG576_12265 [QEC08625.1]
GT119
  BG576_11470 [QEC08496.1]
  BG576_02780 [QEC06920.1]
GT120
  BG576_11640 [QEC08516.1]
GT121
  BG576_10905 (fragment) [QEC08398.1]
GT129
  BG576_04575 [QEC07247.1]
GTnc
  BG576_10930 (fragment) [QEC08401.1]
CE9
  BG576_10640 [QEC08346.1]
CE11
  BG576_02745 [QEC06913.1]
CBM48+GH13
  BG576_08050 [QEC07876.1]
  BG576_08045 [QEC07875.1]
CBM50
  BG576_02115 [QEC06804.1]
  BG576_02105 [QEC06802.1]
  BG576_02485 [QEC06872.1]
  BG576_04760 [QEC07284.1]